Organism: Agromyces kandeliae. Proteins placed by automatic annotation (unreviewed entries).

Sub-pathway: 1,4-dihydroxy-2-naphthoate from chorismate
Step 2 of 7: 2-succinyl-5-enolpyruvyl-6-hydroxy-3-cyclohexene-1-carboxylic-acid synthase (EC 2.2.1.9). Genes: menD (GJR97_06290, A0A6L5R172)
  isochorismate + 2-oxoglutarate + H(+) = 5-enolpyruvoyl-6-hydroxy-2-succinyl-cyclohex-3-ene-1-carboxylate + CO2 [RHEA:25593]
Step 4 of 7: o-succinylbenzoate synthase (EC 4.2.1.113). Genes: menC (GJR97_06320, A0A6L5R034)
  (1R,6R)-6-hydroxy-2-succinyl-cyclohexa-2,4-diene-1-carboxylate = 2-succinylbenzoate + H2O [RHEA:10196]
Step 6 of 7: 1,4-dihydroxy-2-naphthoyl-CoA synthase (EC 4.1.3.36). Genes: menB (GJR97_06315, A0A6L5R064)
  2-succinylbenzoyl-CoA + H(+) = 1,4-dihydroxy-2-naphthoyl-CoA + H2O [RHEA:26562]

Not placed at a step:
Other members. Genes: menC (GJR97_06790, A0A6L5R1J0)

Pathway: 1,4-dihydroxy-2-naphthoate biosynthesis (quinol/quinone metabolism) in Agromyces kandeliae.
